Taurine biosynthesis in Glossina palpalis gambiensis

Class: Organosulfur biosynthesis. Proteins placed by automatic annotation (unreviewed entries).

Sub-pathway: hypotaurine from L-cysteine
Step 1 of 2: cysteine dioxygenase (EC 1.13.11.20). Genes: GPPI048330 (A0A1B0C3S1)
  L-cysteine + O2 = 3-sulfino-L-alanine + H(+) [RHEA:20441]
